Aminobenzoate degradation - Ornithinimicrobium faecis
KEGG pathway ofa00627
Organism: Ornithinimicrobium faecis (Prokaryotes > Bacteria > Actinomycetota > Ornithinimicrobium)
Derived from the reference map by orthology, which does not show that the pathway is active here.
Class: Metabolism > Xenobiotics biodegradation and metabolism

## Reactions
* Anthranilate => Anthraniloyl-CoA. ATP + Anthranilate + CoA <=> AMP + Diphosphate + Anthraniloyl-CoA (R00982, EC 6.2.1.32). Catalysed by 2-aminobenzoate-CoA ligase: NF556_15280.
* Anthraniloyl-CoA => 2-Amino-5-oxocyclohex-1-enecarbonyl-CoA. Anthraniloyl-CoA + Oxygen + 2 NADH + 2 H+ <=> 2-Amino-5-oxocyclohex-1-enecarbonyl-CoA + H2O + 2 NAD+ (R03998, EC 1.14.13.40). Catalysed by anthraniloyl-CoA monooxygenase: NF556_15230.
* Anthraniloyl-CoA => 2-Amino-5-oxocyclohex-1-enecarbonyl-CoA. Anthraniloyl-CoA + Oxygen + 2 NADPH + 2 H+ <=> 2-Amino-5-oxocyclohex-1-enecarbonyl-CoA + H2O + 2 NADP+ (R03999, EC 1.14.13.40). Catalysed by anthraniloyl-CoA monooxygenase: NF556_15230.
* Benzoyl phosphate => Benzoate. Benzoyl phosphate + H2O <=> Benzoate + Orthophosphate (R01421, EC 3.6.1.7). Catalysed by acylphosphatase: NF556_13385.
* Links Ferulate and Feruloyl-CoA. Ferulate + CoA + ATP <=> Feruloyl-CoA + Products of ATP breakdown (R05744, EC 6.2.1.34). Catalysed by trans-feruloyl-CoA synthase: NF556_09245.
* Phenol => Catechol. Phenol + Oxygen + NADPH + H+ <=> Catechol + NADP+ + H2O (R00815, EC 1.14.13.7). Catalysed by phenol 2-monooxygenase (NADPH): NF556_16940.
* Crotonoyl-CoA => (S)-3-Hydroxybutanoyl-CoA. (S)-3-Hydroxybutanoyl-CoA <=> Crotonoyl-CoA + H2O (R03026, EC 4.2.1.17). Catalysed by enoyl-CoA hydratase: NF556_17120.
* Benzonitrile => Benzoate. Benzonitrile + 2 H2O <=> Benzoate + Ammonia (R05591, EC 3.5.5.1). Catalysed by nitrilase: NF556_09725.
* Benzonitrile => Benzamide. Benzonitrile + H2O <=> Benzamide (R05596, EC 4.2.1.84). Catalysed by nitrile hydratase subunit alpha: nthA (NF556_16565); nitrile hydratase subunit beta: nthB (NF556_16570).
* Benzamide => Benzoate. Benzamide + H2O <=> Benzoate + Ammonia (R05590, EC 3.5.1.4). Catalysed by amidase: NF556_16625.
